Biotin metabolism - Halococcoides cellulosivorans
KEGG pathway harc00780
Organism: Halococcoides cellulosivorans (Prokaryotes > Archaea > Methanobacteriota > Halococcoides)
Projected from a reference pathway through KEGG orthologs, so not all of it need apply to this organism.
Class: Metabolism > Metabolism of cofactors and vitamins

[Reactions]
3-Ketoglutaryl-[acp] methyl ester => 3-Hydroxyglutaryl-[acp] methyl ester. 3-Ketoglutaryl-[acp] methyl ester + NADPH + H+ <=> 3-Hydroxyglutaryl-[acp] methyl ester + NADP+ (R10116, EC 1.1.1.100). Catalysed by 3-oxoacyl-[acyl-carrier protein] reductase: HARCEL1_04295.
3-Ketopimeloyl-[acp] methyl ester => 3-Hydroxypimeloyl-[acp] methyl ester. 3-Ketopimeloyl-[acp] methyl ester + NADPH + H+ <=> 3-Hydroxypimeloyl-[acp] methyl ester + NADP+ (R10120, EC 1.1.1.100). Catalysed by 3-oxoacyl-[acyl-carrier protein] reductase: HARCEL1_04295.
